One subsystem of EMBL GEMs Hydrogenobacter thermophilus TK 6, a genome-scale metabolic model of Hydrogenobacter thermophilus TK 6: 4 reactions and 4 genes.
The model file names no subsystems; reactions are grouped by the subsystem or pathway that their identifiers have in BiGG, VMH, KEGG or MetaCyc, so a group may be only a fragment of its pathway.

reaction | equation | compartment | EC | gene rule | PMID
N-Acetylneuraminate pyruvate-lyase | N-Acetyl-D-mannosamine + H2O + Phosphoenolpyruvate -> N-Acetylneuraminate + Phosphate | cytosol | 2.5.1.56 | WP_012964167.1 | -
Murein polymerizing transglycosylase | 2 Undecaprenyl-diphospho-N-acetylmuramoyl-(N-acetylglucosamine)-L-ala-D-glu-meso-2,6-diaminopimeloyl-D-ala-D-ala [cytosol] -> 2 H+ [cytosol] + 2 Undecaprenyl diphosphate [cytosol] + Two linked disacharide pentapeptide murein units (uncrosslinked, middle of chain) [periplasm] | several | - | WP_012962762.1 or WP_012963889.1 | -
Murein crosslinking transpeptidase 1B:(A2pm->A2pm) (periplasm) | Two linked disacharide pentapeptide murein units (uncrosslinked, middle of chain) -> D-Alanyl-D-alanine + Two disacharide linked murein units, pentapeptide corsslinked tripeptide (A2pm->A2pm) (middle of chain) | periplasm | - | WP_012962784.1 | -
Murein L,D-carboxypeptidase (murein5px3p) (periplasm) | H2O + Two disacharide linked murein units, pentapeptide corsslinked tripeptide (A2pm->A2pm) (middle of chain) -> D-Alanyl-D-alanine + Two disacharide linked murein units, tripeptide crosslinked tripeptide (A2pm->A2pm) (middle of chain) | periplasm | 3.4.17.13 | - | -

Genes: WP_012964167.1, WP_012962784.1, WP_012962762.1, WP_012963889.1

Subsystem: Murein Biosynthesis